Organism: Oryza sativa Japonica Group
Source: MapMan bin assignment (MapMan store resource 541)

Genes assigned to this bin (1):
- LOC4333109 (uncharacterized LOC4333109)

MapMan bin: Photosynthesis > photophosphorylation > cytochrome b6/f complex > assembly > assembly factor (HCF222)
Identifier: 1.1.2.9.4
Parent bin: Photosynthesis > photophosphorylation > cytochrome b6/f complex > assembly
